Organism: Pan paniscus
Source: Rat Genome Database Pathway Ontology annotations
Evidence codes: ISO sequence orthology

Genes annotated directly (1):
- NCOA6 (nuclear receptor coactivator 6): ISO PMID:10866662

Pathway: vitamin D signaling pathway
The active vitamin D metabolite plays important roles in cell growth and differentiation and in immunity. Its receptor is a transcription factor nuclear receptor.
Identifier: PW:0001013
Parent terms: is a transcription factor mediated signaling pathway; is a vitamin and vitamin metabolites signaling pathway; is a transcription pathway via transcription factor mediated signaling
